EMBL GEMs Jejuia pallidilutea JCM 19301: Exchange and demand reactions
Organism: Jejuia pallidilutea JCM 19301
131 reactions.

Boundary reactions, extracellular space, both ways: (S)-Propane-1,2-diol; D-Glucose; H2O; H+; Bicarbonate; 2-Phosphoglycolate; L-Leucine; 3'-cmp; 3-Methylbutanoic acid; 3-Oxoadipate; L-Alanine; Chloride; 6-Phospho-D-gluconate; 4-Aminobutanoate; Acetaldehyde; N-Acetyl-D-glucosamine; Acetate; Choline; Phosphate; Ammonium; L-Asparagine; D-Alanine; L-Glutamine; Glycine; Cys-Gly; Maltose; Amylose (n=300 repeat units, alpha-1,4-glc); D Arabinose; L-Aspartate; Arsenite; Arsenate; Potassium; Cellobiose; Methanol; Butyrate (n-C4:0); Calcium; Choline sulfate; Chorismate; Citrate; Magnesium; Mn2+; Co2+; Zinc; Succinate; Formate; Oxalate; CO2; Cytosine; Cu2+; O2; L-Cystathionine; L-Glutamate; Deoxyribose; D-Serine; Phosphoethanolamine KDO(2)-lipid (A); D-Galacturonate; Ethanolamine; Ethanol; H2; Fe2+; D-Fructose; L-Fucose; D-Glucose 1-phosphate; Alpha-D-Galactose 1-phosphate; D-Galactose; D-Galactarate; Galactitol; Reduced glutathione; D-Gluconate; D-Glucarate; D-Glucuronate; Beta-1,3/1,4-glucan (Barley, n=6, Glc beta1->3,4 Glc); Beta-1,3/1,4-glucan (Barley, n=4, Glc beta1->3,4 Glc); Glycerol 3-phosphate; (R)-Glycerate; Glycolate; Glycogen (n=1500 repeat units) (glc alpha 1,4/6 glc); Glycerol; GMP; Oxidized glutathione; Hydrogen peroxide; Guanine; Hydrogen sulfide; Protoheme; 4-Hydroxyphenylacetate; Hypoxanthine; Isobutyrate; L-Isoleucine; Indole; Myo-Inositol; KDO(2)-lipid IV(A); Lactose; Laminaribiose; Laminarin (n=30 repeat units, beta -1,3 glc); D-Malate; Maltoheptaose; Melibiose; Molybdate; Undecaprenyl-diphospho-N-acetylmuramoyl-(N-acetylglucosamine)-L-ala-D-glu-meso-2,6-diaminopimeloyl-D-ala-D-ala; Undecaprenyl diphosphate; Nitrite; Nitrate; Undecaprenyl diphosphate galactose-rhamnose-mannose-abequose-acetyl; Phenylacetic acid; Phthiocerol dimycocerosate A (Mtb); Propionate (n-C3:0); O-Phospho-L-serine; Pyridoxine; Pyruvate; Sulfate; L-Valine; Raffinose; Urea; L-Rhamnose; D-Sorbitol; Sulfur; Sucrose; L-tartrate; Thiamin; Trimethylamine; Trimethylamine N-oxide; Toluene; Trehalose; Undecaprenyl phosphate; Xanthine; Xylan (4 backbone units, 1 glcur side chain); Xylotriose; Xylobiose.
Boundary reactions, cytosol, leaves the system: 5'-deoxyribose; Bis-molybdopterin guanine dinucleotide; Siroheme.